One subsystem of Methylophilus_sp__Leaf414_SEED_model (roschlec/phdproject), a genome-scale metabolic model of Methylophilus sp. Leaf414: 5 reactions and 7 genes.
The model file names no subsystems; reactions are grouped by the subsystem or pathway that their identifiers have in BiGG, VMH, KEGG or MetaCyc, so a group may be only a fragment of its pathway.

1. L cysteinylglycine dipeptidase, EC 3.4.11.1, 3.4.11.2, 3.4.11.23
   H2O + Cys-Gly <=> Glycine + L-Cysteine  (cytosol_0)
   Genes: fig|6666666.367529.peg.375 or fig|6666666.367529.peg.1343 or fig|6666666.367529.peg.1620

2. gamma-L-Glutamyl-L-cysteine:glycine ligase (ADP-forming), EC 6.3.2.3
   ATP + Glycine + gamma-Glutamylcysteine => ADP + Phosphate + GSH + H+  (cytosol_0)
   Genes: fig|6666666.367529.peg.1115

3. Glutathione:hydrogen-peroxide oxidoreductase, EC 1.11.1.9
   H2O2 + 2 GSH => 2 H2O + Oxidized glutathione  (cytosol_0)
   Genes: fig|6666666.367529.peg.48 or fig|6666666.367529.peg.48

4. Thiosulfate:thiol sulfurtransferase, EC 2.8.1.3
   2 GSH + H2S2O3 <=> H+ + Sulfite + Oxidized glutathione + H2S  (cytosol_0)
   Genes: fig|6666666.367529.peg.2210 or fig|6666666.367529.peg.2243

5. glutathione gamma glutamylaminopeptidase, EC 2.3.2.2, 3.4.19.13
   L-Glutamate + Cys-Gly => GSH + H2O  (cytosol_0)
   Genes: unknown gene

Subsystem: Glutathione metabolism